Malonyl-CoA biosynthesis in Salarias fasciatus

Class: Lipid metabolism. Proteins placed by automatic annotation (unreviewed entries).

Other members. Genes: acacb (A0A672JFF6), acaca (A0A672JGN2)
